A KEGG organism pathway
Organism: Mesorhizobium opportunistum (Prokaryotes > Bacteria > Alphaproteobacteria > Mesorhizobium)
Projected from a reference pathway through KEGG orthologs, so not all of it need apply to this organism.

Genes
Mesop_5804: aspartate racemase [K01779; EC 5.1.1.13]

Name of this pathway: Nonribosomal peptide structures - Mesorhizobium opportunistum
KEGG pathway mop01054
Class: Metabolism > Metabolism of terpenoids and polyketides
